EMBL GEMs Chryseobacterium gregarium DSM 19109: Transport, extracellular
Organism: Chryseobacterium gregarium DSM 19109
37 reactions and 16 genes.
The model file names no subsystems; reactions are grouped by the subsystem or pathway that their identifiers have in BiGG, VMH, KEGG or MetaCyc, so a group may be only a fragment of its pathway.

- Acetaldehyde [extracellular space] <-> Acetaldehyde [cytosol]. Acetaldehyde reversible transport, spontaneous (no gene).
- L-Arginine [extracellular space] + H+ [extracellular space] -> L-Arginine [cytosol] + H+ [cytosol]. L arganine reversible transport via proton symport, encoded by WP_051349337.1.
- L-Aspartate [extracellular space] + 2 H+ [extracellular space] -> L-Aspartate [cytosol] + 2 H+ [cytosol]. Aspartate transport via proton symport (2 H), encoded by WP_027386410.1.
- Benzoate [extracellular space] <-> Benzoate [cytosol]. Benzoate transport (diffusion), spontaneous (no gene).
- Choline [extracellular space] + H+ [extracellular space] <-> Choline [cytosol] + H+ [cytosol]. Choline transport via proton symport, encoded by WP_027388584.1.
- CO2 [extracellular space] <-> CO2 [cytosol]. CO2 transporter via diffusion, spontaneous (no gene).
- Deoxyadenosine [extracellular space] + H+ [extracellular space] -> Deoxyadenosine [cytosol] + H+ [cytosol]. Deoxyadenosine transport in via proton symport, encoded by WP_027385499.1.
- Deoxycytidine [extracellular space] + H+ [extracellular space] -> Deoxycytidine [cytosol] + H+ [cytosol]. Deoxycytidine transport in via proton symport, encoded by WP_027385499.1.
- Deoxyguanosine [extracellular space] + H+ [extracellular space] -> Deoxyguanosine [cytosol] + H+ [cytosol]. Deoxyguanosine transport in via proton symport, encoded by WP_027385499.1.
- Deoxyinosine [extracellular space] + H+ [extracellular space] -> Deoxyinosine [cytosol] + H+ [cytosol]. Deoxyinosine transport in via proton symport, encoded by WP_027385499.1.
- ATP [cytosol] + H2O [cytosol] + Deoxyribose [extracellular space] -> ADP [cytosol] + H+ [cytosol] + Phosphate [cytosol] + Deoxyribose [cytosol]. Deoxyribose transport via ABC system, no gene assigned.
- Deoxyuridine [extracellular space] + H+ [extracellular space] -> Deoxyuridine [cytosol] + H+ [cytosol]. Deoxyuridine transport in via proton symport, encoded by WP_027385499.1.
- Ethanolamine [extracellular space] <-> Ethanolamine [cytosol]. Ethanolamine transport via diffusion  extracellular, no gene assigned.
- Fumarate [extracellular space] + 2 H+ [extracellular space] -> Fumarate [cytosol] + 2 H+ [cytosol]. Fumarate transport via proton symport (2 H), encoded by WP_027386410.1.
- D-Glucose [extracellular space] + H+ [extracellular space] -> D-Glucose [cytosol] + H+ [cytosol]. D-glucose transport in via proton symport, encoded by WP_034763008.1.
- D-Glyceraldehyde [extracellular space] <-> D-Glyceraldehyde [cytosol]. Glyceraldehyde facilitated diffusion, no gene assigned.
- Guanosine [extracellular space] + H+ [extracellular space] -> Guanosine [cytosol] + H+ [cytosol]. Guanosine transport in via proton symport, encoded by WP_027385499.1.
- Reduced glutathione [extracellular space] -> Reduced glutathione [cytosol]. Glutathione transport, no gene assigned.
- H2O [extracellular space] <-> H2O [cytosol]. H2O transport via diffusion, spontaneous (no gene).
- Hydrogen sulfide [extracellular space] <-> Hydrogen sulfide [cytosol]. H2St, spontaneous (no gene).
- H+ [extracellular space] + Potassium [extracellular space] -> H+ [cytosol] + Potassium [cytosol]. Potassium reversible transport  via proton symport, encoded by WP_027385640.1 or WP_027385850.1 or WP_081411686.1.
- H+ [extracellular space] + Lactose [extracellular space] <-> H+ [cytosol] + Lactose [cytosol]. Lactose transport via proton symport, no gene assigned.
- 2 H+ [extracellular space] + L-Malate [extracellular space] -> 2 H+ [cytosol] + L-Malate [cytosol]. Malate transport via proton symport (2 H), encoded by WP_027386410.1.
- Sodium [cytosol] + H+ [extracellular space] -> H+ [cytosol] + Sodium [extracellular space]. Sodium proton antiporter  HNA is 11, encoded by WP_027388396.1 or WP_027388571.1 or WP_034761437.1.
- Ammonium [extracellular space] <-> Ammonium [cytosol]. Ammonia reversible transport, encoded by WP_027386211.1 (can also be spontaneous).
- O2 [extracellular space] <-> O2 [cytosol]. O2 transport  diffusion, spontaneous (no gene).
- H+ [extracellular space] + Phosphate [extracellular space] <-> H+ [cytosol] + Phosphate [cytosol]. Phosphate reversible transport via symport, encoded by WP_027387702.1.
- Ornithine [cytosol] + Putrescine [extracellular space] <-> Putrescine [cytosol] + Ornithine [extracellular space]. Putrescine/ornithine antiporter, encoded by WP_027385485.1.
- Pyridoxine [extracellular space] <-> Pyridoxine [cytosol]. Pyridoxine transport via diffusion, no gene assigned.
- Spermidine [cytosol] + H+ [extracellular space] -> H+ [cytosol] + Spermidine [extracellular space]. Spermidine transport out via proton antiport, encoded by WP_027386554.1.
- 2 H+ [extracellular space] + Succinate [extracellular space] -> 2 H+ [cytosol] + Succinate [cytosol]. Succinate transport via proton symport (2 H), encoded by WP_027386410.1.
- H+ [extracellular space] + Succinate [extracellular space] <-> H+ [cytosol] + Succinate [cytosol]. Succinate transport via proton symport, encoded by WP_027385748.1.
- H+ [extracellular space] + Thiamin [extracellular space] -> H+ [cytosol] + Thiamin [cytosol]. Thiamine transport in via proton symport, no gene assigned.
- Sodium [extracellular space] + L-Threonine [extracellular space] -> Sodium [cytosol] + L-Threonine [cytosol]. L-threonine  via sodium symport, no gene assigned.
- Urea [extracellular space] <-> Urea [cytosol]. Urea transport via facilitate diffusion, no gene assigned.
- H+ [extracellular space] + Uridine [extracellular space] -> H+ [cytosol] + Uridine [cytosol]. Uridine transport in via proton symport, encoded by WP_027385499.1.
- H+ [extracellular space] + Xanthosine [extracellular space] <-> H+ [cytosol] + Xanthosine [cytosol]. Xanthosine transport in via proton symport, encoded by WP_027385499.1.